phosphopantothenate biosynthesis I

Organism: Aquilegia coerulea
Source: AcoeruleaCyc enzyme list, placed on PMN pathways by enzyme name (computationally predicted pathway/genome database)

Identifier: PANTO-PWY
Synonyms: vitamin B5 biosynthesis
Pathway class: Phosphopantothenate Biosynthesis
Linked pathways: β-alanine -> β Alanine Biosynthesis; (R)-4'-phosphopantothenate -> coenzyme A biosynthesis I (prokaryotic); L-valine -> L-valine biosynthesis; (R)-4'-phosphopantothenate -> coenzyme A biosynthesis I (prokaryotic); 3-methyl-2-oxobutanoate -> L-valine biosynthesis
Evidence in the reference record: experimental

Summary (from the reference record of this pathway):
Pantothenate (vitamin B5) is the universal precursor for the synthesis of the 4'-phosphopantetheine moiety of coenzyme A and acyl carrier protein. Only plants and microorganisms can synthesize pantothenate de novo. In contrast to the bacterial biosynthesis of pantothenate (phosphopantothenate biosynthesis I), plant pathways for pantothenate formation are incomplete. Feeding studies in Pisum sativum leaf discs support the existence of a similar biosynthesis pathway of pantothenate via pantoate: when fed with [14C]valine, the radiolabel was incorporated into α-oxoisovalerate, oxopantoate and pantoate. A number of enzymes involved in pantothenate biosynthesis have recently been studied in Arabidopsis through complementation experiments using E.coli pantothenate biosynthetic mutants [PMID 14675432]. The origin of plant β-alanine is uncertain but appears to be different from that of bacteria which synthesize it from L-aspartate. Instead plants seem to produce β-alanine from a variety of other sources, like polyamines, uracil and propionate (see β-alanine biosynthesis II).

Reactions in order:
1. a 5,10-methylenetetrahydrofolate + 3-methyl-2-oxobutanoate + H2O => 2-dehydropantoate + a tetrahydrofolate (EC 2.1.2.11; 3-CH3-2-OXOBUTANOATE-OH-CH3-XFER-RXN)
   enzyme: 3-methyl-2-oxobutanoate hydroxymethyltransferase, encoded by Aqcoe5G436600
2. 2-dehydropantoate + NADPH + H+ => (R)-pantoate + NADP+ (EC 1.1.1.169; 2-DEHYDROPANTOATE-REDUCT-RXN)
   no enzyme is linked to this step in the database
3. β-alanine + (R)-pantoate + ATP => H+ + (R)-pantothenate + diphosphate + AMP (EC 6.3.2.1; PANTOATE-BETA-ALANINE-LIG-RXN)
   enzyme: pantothenate synthetase, encoded by Aqcoe2G386600
4. (R)-pantothenate + ATP => H+ + (R)-4'-phosphopantothenate + ADP (EC 2.7.1.33; PANTOTHENATE-KIN-RXN)
   enzyme: pantothenate kinase, encoded by Aqcoe3G287400

Genes (3): Aqcoe5G436600, Aqcoe2G386600, Aqcoe3G287400
